A KEGG organism pathway
Organism: Aminipila terrae (Prokaryotes > Bacteria > Clostridia > Aminipila)
The steps and any description are KEGG's general ones. This genome's genes are matched to them by orthology.

Reactions:
Nitrogen => Ammonia. 16 ATP + Nitrogen + 8 Reduced ferredoxin + 8 H+ + 16 H2O <=> 16 Orthophosphate + 16 ADP + 8 Oxidized ferredoxin + 2 Ammonia + Hydrogen (R05185, EC 1.18.6.1). Catalysed by nitrogenase iron protein NifH: Ami3637_15725.
Carbamoyl phosphate => Carbamate. ATP + Carbamate <=> ADP + Carbamoyl phosphate (R01395, EC 2.7.2.2). Catalysed by carbamate kinase: arcC (Ami3637_01130), arcC (Ami3637_13590).
Ammonia => L-Glutamine. ATP + L-Glutamate + Ammonia <=> ADP + Orthophosphate + L-Glutamine (R00253, EC 6.3.1.2). Catalysed by glutamine synthetase: Ami3637_08075.
L-Glutamate <=> Ammonia. L-Glutamate + NADP+ + H2O <=> 2-Oxoglutarate + Ammonia + NADPH + H+ (R00248, EC 1.4.1.13, 1.4.1.4). Catalysed by glutamate dehydrogenase (NADP+): Ami3637_01665; glutamate synthase (NADPH) small chain: gltA (Ami3637_05180).
L-Glutamine => L-Glutamate. 2 L-Glutamate + NADP+ <=> L-Glutamine + 2-Oxoglutarate + NADPH + H+ (R00114, EC 1.4.1.13). Catalysed by glutamate synthase (NADPH) small chain: gltA.
CO2 => HCO3-. HCO3- + H+ <=> CO2 + H2O (R10092, EC 4.2.1.1). Catalysed by carbonic anhydrase: Ami3637_03635.
Hydroxylamine => Ammonia. Ammonia + NAD+ + H2O <=> Hydroxylamine + NADH + H+ (R00143, EC 1.7.99.1). Catalysed by hydroxylamine reductase: hcp (Ami3637_03720), hcp (Ami3637_14430).
2-Nitropropane => Nitrite. Ethylnitronate + Oxygen + Reduced FMN <=> Acetaldehyde + Nitrite + FMN + H2O (R00025, EC 1.13.12.16). Catalysed by nitronate monooxygenase: Ami3637_09295, Ami3637_11330.

This pathway is Nitrogen metabolism - Aminipila terrae.
KEGG pathway amic00910
Class: Metabolism > Energy metabolism
